Complex: Predicted complex ALKBH8-FECH
Organism: Homo sapiens
Complex Portal accession: CPX-16441

Components:
- FECH (Ferrochelatase, mitochondrial, UniProt P22830)
- ALKBH8 (tRNA (carboxymethyluridine(34)-5-O)-methyltransferase ALKBH8, UniProt Q96BT7)

hu.MAP: huMAP3_02505.1
Evidence: machine learning method evidence used in automatic assertion (ECO:0008004)